236753.3 (emmamglass/ProbioticsAndWomensHealth): Valine, leucine and isoleucine degradation
Organism: Fastidiosipila sanguinis
4 reactions and 2 genes.
The model file names no subsystems; reactions are grouped by the subsystem or pathway that their identifiers have in BiGG, VMH, KEGG or MetaCyc, so a group may be only a fragment of its pathway.
Gene identifiers with a prefix, such as dex:HWD60_13890, appear to be sequence matches in KEGG and can belong to other species.

- Methacrylyl-CoA + H2O <-> (S)-3-Hydroxyisobutyryl-CoA in the cytosol. (S)-3-Hydroxyisobutyryl-CoA hydro-lyase (EC 4.2.1.17), encoded by dex:HWD60_13890.
- Dimethylacryloyl-CoA + H2O <-> 3-Hydroxyisovaleryl-CoA in the cytosol. Enoyl-Coa Hydratase, 3-Hydroxyisovaleryl-Coa Forming (EC 4.2.1.17), encoded by dex:HWD60_13890.
- 2-methyl-3-hydroxy-butyryl-CoA <-> Tiglyl-CoA + H2O in the cytosol. Unsaturated Acyl-Coa Hydratase (EC 4.2.1.17), encoded by dex:HWD60_13890.
- (2R)-3-hydroxy-2-methylpropanoate + NAD <-> (2S)-2-methyl-3-oxopropanoate + NADH + H+ in the cytosol. 3-Hydroxy-2-methylpropanoate:NAD+ oxidoreductase (EC 1.1.1.31, 1.1.1.35), encoded by fsa:C5Q98_06030.

Genes: dex:HWD60_13890, fsa:C5Q98_06030